Maackiain biosynthesis

Organism: Capsella rubella
Source: Plant Reactome R-CRU-1119395

Inferred computationally, by protein orthology, from the curated rice pathway; names of forms and residue numbers follow that pathway's proteins.

Parent pathway: Secondary metabolism

Steps:

(1) 2'-hydroxypseudobaptigenin+NADPH->(-)-sophorol+NADP+
2'-hydroxypseudobaptigenin + NADPH => (-)-sophorol + NADP+
Takes place in: cytosol
Catalysed by: Homologues of isoflavone reductase homolog IRL (LOC_OS01G01650.1), 2'-hydroxyisoflavone reductase activity (EC 1.3.1.45)
Where:
  Homologues of isoflavone reductase homolog IRL (LOC_OS01G01650.1) = any of Carubv10009778m, Carubv10009780m, Carubv10006801m

Genes (3): Carubv10006801m, Carubv10009778m, Carubv10009780m